2754045.3 (emmamglass/ProbioticsAndWomensHealth): Glyoxylate and dicarboxylate metabolism
Organism: Aeromicrobium phoceense
12 reactions and 25 genes.
The model file names no subsystems; reactions are grouped by the subsystem or pathway that their identifiers have in BiGG, VMH, KEGG or MetaCyc, so a group may be only a fragment of its pathway.
The model names genes by KEGG entries, such as aer:AERYTH_06805. These are probably homologs, not this organism's own genes.

1. (2S)-ethylmalonyl-CoA epimerase, EC 5.1.99.1
   Ethylmalonyl-CoA ⇌ (2R)-ethylmalonyl-CoA  (cytosol)
   Genes: aer:AERYTH_06805 or exm:U719_02820 or fer:FNB15_17670

2. (2R)-ethylmalonyl-CoA CoA-carbonylmutase, EC 5.4.99.63
   (2R)-ethylmalonyl-CoA ⇌ (2S)-Methylsuccinyl-CoA  (cytosol)
   Genes: aer:AERYTH_06740

3. Hydroxypyruvate Aldose-Ketose-Isomerase, EC 5.3.1.22
   Hydroxypyruvate ⇌ Tartronate semialdehyde  (cytosol)
   Genes: pnr:AT302_22725 or paut:Pdca_36570

4. Phosphoglycolate Phosphatase, Glyoxysomal, EC 3.1.3.18
   2-Phosphoglycolate + H2O → Glycolate + Phosphate  (cytosol)
   Genes: cgy:CGLY_10085 or aez:C3E78_17215

5. (S)-2-Hydroxy-Acid Oxidase, EC 1.1.3.15
   O2 + Glycolate → Glyoxalate + H2O2  (cytosol)
   Genes: ndk:I601_3861

6. L-Erythro-3-Methylmalyl-Coa Glyoxylate-Lyase (Propanoyl-Coa-Forming), EC 4.1.3.24
   Glyoxalate + Propionyl-CoA ⇌ L-erythro-3-Methylmalyl-CoA  (cytosol)
   Genes: aef:GEV26_04810

7. rxn03440, EC 4.2.1.148
   L-erythro-3-Methylmalyl-CoA ⇌ Mesaconyl-CoA + H2O  (cytosol)
   Genes: psim:KR76_08755

8. (3S)-3-Carboxy-3-Hydroxypropanoyl-Coa Glyoxylate-Lyase (Acetyl-Coa-Forming), EC 4.1.3.24
   Malyl-CoA ⇌ Acetyl-CoA + Glyoxalate  (cytosol)
   Genes: aef:GEV26_04810

9. Formyltetrahydrofolate Hydrolase, EC 3.5.1.10
   10-Formyltetrahydrofolate + H2O ⇌ Formate + H+ + Tetrahydrofolate  (cytosol)
   Genes: nca:Noca_0643

10. Nad+ Oxidoreductase, EC 1.17.1.9, 1.2.1.2
   NAD + Formate → NADH + CO2  (cytosol)
   Genes: aau:AAur_2319 or rlg:Rleg_3927

11. Aminomethyltransferase, EC 1.4.4.2, 1.8.1.4, 2.1.2.10
   Tetrahydrofolate + NAD + Glycine ⇌ 5-10-Methylenetetrahydrofolate + NADH + CO2 + NH3  (cytosol)
   Genes: dru:Desru_3401 or naj:B1756_10535 or aef:GEV26_09050 or aef:GEV26_06640 or aqd:D1816_25410 or aef:GEV26_09025 or ttl:TtJL18_0169 or aef:GEV26_06620

12. CAT, EC 1.11.1.21, 1.11.1.6
   2 H2O2 → 2 H2O + O2  (cytosol)
   Genes: rsa:RSal33209_0845 or acta:C1701_20785 or ndp:E2C04_10720